Galactose metabolism in Dryoscopus gambensis

Class: Carbohydrate metabolism. Proteins placed by automatic annotation (unreviewed entries).

Member: aldose 1-epimerase (EC 5.1.3.3). Genes: Galm (DRYGAM_R07071, A0A851E6Q4)
  alpha-D-glucose = beta-D-glucose [RHEA:10264]
  alpha-D-galactose = beta-D-galactose [RHEA:28675]
Member: UDP-glucose--hexose-1-phosphate uridylyltransferase (EC 2.7.7.12). Genes: Galt (DRYGAM_R03857, A0A851EU73)
  alpha-D-galactose 1-phosphate + UDP-alpha-D-glucose = alpha-D-glucose 1-phosphate + UDP-alpha-D-galactose [RHEA:13989]
Member: UDP-glucose 4-epimerase (EC 5.1.3.2); UDP-N-acetylglucosamine 4-epimerase (EC 5.1.3.7). Genes: Gale (DRYGAM_R05399, A0A851EB10)
  UDP-alpha-D-glucose = UDP-alpha-D-galactose [RHEA:22168]
  UDP-N-acetyl-alpha-D-glucosamine = UDP-N-acetyl-alpha-D-galactosamine [RHEA:20517]
